Organism: Setaria viridis
Source: MapMan bin assignment (PLAZA 5.0)

Genes assigned to this bin (1):
- LOC117857724 (protein GAMETE CELL DEFECTIVE 1, mitochondrial)

MapMan bin: Cell cycle organisation > germline development > embryogenesis > regulatory factor (GCD1)
Identifier: 13.7.4.3
Parent bin: Cell cycle organisation > germline development > embryogenesis
